Protein lipoylation via endogenous pathway in Thermomonas haemolytica

Class: Protein modification. Proteins placed by automatic annotation (unreviewed entries).

Sub-pathway: protein N(6)-(lipoyl)lysine from octanoyl-[acyl-carrier-protein]
Step 1 of 2: lipoyl(octanoyl) transferase (EC 2.3.1.181). Genes: lipB (EDC34_102227, A0A4R3N7R9)
  octanoyl-[ACP] + L-lysyl-[protein] = N(6)-octanoyl-L-lysyl-[protein] + holo-[ACP] + H(+) [RHEA:17665]
Step 2 of 2: lipoyl synthase (EC 2.8.1.8). Genes: lipA (EDC34_11134, A0A4R3MXM8)
  [[Fe-S] cluster scaffold protein carrying a second [4Fe-4S](2+) cluster] + N(6)-octanoyl-L-lysyl-[protein] + 2 oxidized [2Fe-2S]-[ferredoxin] + 2 S-adenosyl-L-methionine + 4 H(+) = [[Fe-S] cluster scaffold protein] + N(6)-[(R)-dihydrolipoyl]-L-lysyl-[protein] + 4 Fe(3+) + 2 hydrogen sulfide + 2 5'-deoxyadenosine + 2 L-methionine + 2 reduced [2Fe-2S]-[ferredoxin] [RHEA:16585]
